CDP-diacylglycerol biosynthesis in Fulmarus glacialis

Class: Phospholipid metabolism. Proteins placed by automatic annotation (unreviewed entries).

Sub-pathway: CDP-diacylglycerol from sn-glycerol 3-phosphate
Step 1 of 3: glycerol-3-phosphate 1-O-acyltransferase (EC 2.3.1.15). Genes: N327_06658 (A0A093IRS0)
  sn-glycerol 3-phosphate + an acyl-CoA = a 1-acyl-sn-glycero-3-phosphate + CoA [RHEA:15325]
  sn-glycerol 3-phosphate + hexadecanoyl-CoA = 1-hexadecanoyl-sn-glycero-3-phosphate + CoA [RHEA:35723]
  sn-glycerol 3-phosphate + (9Z)-octadecenoyl-CoA = 1-(9Z-octadecenoyl)-sn-glycero-3-phosphate + CoA [RHEA:37199]
  dodecanoyl-CoA + sn-glycerol 3-phosphate = 1-dodecanoyl-sn-glycerol 3-phosphate + CoA [RHEA:35727]
  (9Z,12Z)-octadecadienoyl-CoA + sn-glycerol 3-phosphate = 1-(9Z,12Z)-octadecadienoyl-sn-glycero-3-phosphate + CoA [RHEA:37203]
  sn-glycerol 3-phosphate + octadecanoyl-CoA = 1-octadecanoyl-sn-glycero-3-phosphate + CoA [RHEA:37195]
  1-acyl-sn-glycero-3-phospho-(1'-sn-glycerol) + an acyl-CoA = a 1,2-diacyl-sn-glycero-3-phospho-(1'-sn-glycerol) + CoA [RHEA:33203]
Step 3 of 3: phosphatidate cytidylyltransferase (EC 2.7.7.41). Genes: N327_06477 (A0A093KT56)
  a 1,2-diacyl-sn-glycero-3-phosphate + CTP + H(+) = a CDP-1,2-diacyl-sn-glycerol + diphosphate [RHEA:16229]
  1-octadecanoyl-2-(9Z,12Z-octadecadienoyl)-sn-glycero-3-phosphate + CTP + H(+) = 1-octadecanoyl-2-(9Z,12Z-octadecadienoyl)-sn-glycero-3-cytidine-5'-diphosphate + diphosphate [RHEA:45660]
  1,2-di-(9Z,12Z-octadecadienoyl)-sn-glycero-3-phosphate + CTP + H(+) = 1,2-di-(9Z,12Z-octadecadienoyl)-sn-glycero-3-cytidine-5'-diphosphate + diphosphate [RHEA:45672]
  1-octadecanoyl-2-(5Z,8Z,11Z,14Z-eicosatetraenoyl)-sn-glycero-3-phosphate + CTP + H(+) = 1-octadecanoyl-2-(5Z,8Z,11Z,14Z-eicosatetraenoyl)-sn-glycero-3-cytidine-5'-diphosphate + diphosphate [RHEA:45648]
  1-octadecanoyl-2-(9Z-octadecenoyl)-sn-glycero-3-phosphate + CTP + H(+) = 1-octadecanoyl-2-(9Z-octadecenoyl)-sn-glycero-3-cytidine-5'-diphosphate + diphosphate [RHEA:45664]
  1,2-di-(9Z-octadecenoyl)-sn-glycero-3-phosphate + CTP + H(+) = 1,2-di-(9Z-octadecenoyl)-sn-glycero-3-cytidine-5'-diphosphate + diphosphate [RHEA:45676]
  1,2-di-(5Z,8Z,11Z,14Z)-eicosatetraenoyl-sn-glycero-3-phosphate + CTP + H(+) = 1,2-di-(5Z,8Z,11Z,14Z-eicosatetraenoyl)-sn-glycero-3-cytidine-5'-diphosphate + diphosphate [RHEA:45656]
  1-octadecanoyl-2-(4Z,7Z,10Z,13Z,16Z,19Z-docosahexaenoyl)-sn-glycero-3-phosphate + CTP + H(+) = 1-octadecanoyl-2-(4Z,7Z,10Z,13Z,16Z,19Z-docosahexaenoyl)-sn-glycero-3-cytidine-5'-diphosphate + diphosphate [RHEA:45668]
  1-hexadecanoyl-2-(5Z,8Z,11Z,14Z-eicosatetraenoyl)-sn-glycero-3-phosphate + CTP + H(+) = 1-hexadecanoyl-2-(5Z,8Z,11Z,14Z-eicosatetraenoyl)-sn-glycero-3-cytidine-5'-diphosphate + diphosphate [RHEA:45652]

Not placed at a step:
Other members. Genes: N327_07717 (A0A093I977)
